IMP biosynthesis via salvage pathway in Acetohalobium arabaticum DSM 5501

Class: Purine metabolism. Proteins placed by automatic annotation (unreviewed entries).

Sub-pathway: IMP from hypoxanthine
Step 1 of 1: hypoxanthine phosphoribosyltransferase (EC 2.4.2.8). Genes: Acear_0110 (D9QSX3)
  GMP + diphosphate = guanine + 5-phospho-alpha-D-ribose 1-diphosphate [RHEA:25424]
  IMP + diphosphate = hypoxanthine + 5-phospho-alpha-D-ribose 1-diphosphate [RHEA:17973]
